# RNA processing > RNA 3'-end processing > snRNA maturation > DSP snRNA processing complex > component DSP1

Organism: Utricularia gibba
Source: MapMan bin assignment (PLAZA 5.0)

Genes assigned to this bin (1):
- unitig_46.g18488

Identifier: 16.3.2.1.1
Parent bin: RNA processing > RNA 3'-end processing > snRNA maturation > DSP snRNA processing complex
